Organism: Glycine max
Source: MapMan bin assignment (PLAZA 5.0)

Genes assigned to this bin (33):
Glyma.06G016800, LOC100499894, LOC100500674, LOC100527354, LOC100775555, LOC100777274, LOC100777643, LOC100778000, LOC100779632, LOC100781015, LOC100784355, LOC100785125, LOC100785161, LOC100786177, LOC100788830, LOC100788918, LOC100791266, LOC100791433, LOC100800233, LOC100801698, LOC100803815, LOC100804839, LOC100812656, LOC100815539, LOC100817342,
LOC100817714, LOC100818735, LOC100819541, LOC100820304, LOC100820530, LOC102662354, LOC102663963, LOC102666678

MapMan bin: RNA biosynthesis > transcriptional regulation > Homeobox  transcription factor superfamily > transcription factor (WOX)
Identifier: 15.5.3.6
Parent bin: RNA biosynthesis > transcriptional regulation > Homeobox  transcription factor superfamily
